Urea degradation in Pseudodesulfovibrio hydrargyri

Class: Nitrogen metabolism. Proteins placed by automatic annotation (unreviewed entries).

Sub-pathway: CO(2) and NH(3) from urea (urease route)
Step 1 of 1: urease (EC 3.5.1.5). Genes: ureA (BerOc1_00949, A0A1J5MR04), ureC1 (BerOc1_00951, A0A1J5N2K4), ureB (BerOc1_00950, A0A1J5N6V2)
  urea + 2 H2O + H(+) = hydrogencarbonate + 2 NH4(+) [RHEA:20557]
